A KEGG organism pathway
Organism: Campylobacter iguaniorum (Prokaryotes > Bacteria > Campylobacterota > Campylobacter)
Genes are placed on KEGG's reference pathway by orthology. The organism may not use every step.

## Reactions
* L-Methionine => S-Adenosyl-L-methionine. Orthophosphate + Diphosphate + S-Adenosyl-L-methionine <=> ATP + L-Methionine + H2O (R00177, EC 2.5.1.6). Catalysed by S-adenosylmethionine synthetase: metK (CIG1485E_0773).
* 3-Dehydroshikimate => 3,5-Dehydroshikimate. 3-Dehydroshikimate + NADP+ <=> 3,5-Dehydroshikimate + NADPH + H+ (R12885, EC 1.1.1.25). Catalysed by shikimate dehydrogenase: aroE (CIG1485E_1183).

Name of this pathway: Biosynthesis of various plant secondary metabolites - Campylobacter iguaniorum
KEGG pathway caj00999
Class: Metabolism > Biosynthesis of other secondary metabolites
